# RNA biosynthesis > transcriptional regulation > transcription factor (BSD)

Organism: Tripterygium wilfordii
Source: MapMan bin assignment (PLAZA 5.0)

Genes assigned to this bin (12):
TWI12G0908, TWI14G0270, TWI18G0623, TWI31G1386, TWI32G1254, TWI36G0876, TWI56G1350, TWI59G0111, TWI63G0959, TWI73G0323, TWI74G1390, TWI75G0640

Identifier: 15.5.33
Parent bin: RNA biosynthesis > transcriptional regulation
